Sulfur metabolism in Haemonchus contortus

Class: Energy metabolism. Proteins placed by automatic annotation (unreviewed entries).

Other members. Genes: A0A7I4YPZ4
